Vesicle trafficking > post-Golgi trafficking > clathrin coated vesicle (CCV) machinery > TPLATE cargo co-adaptor complex > component EH
Amborella trichopoda, MapMan bin assignment (PLAZA 5.0)

Identifier: 22.3.1.7.7
Parent bin: Vesicle trafficking > post-Golgi trafficking > clathrin coated vesicle (CCV) machinery > TPLATE cargo co-adaptor complex

Genes assigned to this bin (1):
- ATR0807G019
